A KEGG organism pathway
Organism: Peribacillus frigoritolerans (Prokaryotes > Bacteria > Bacilli > Peribacillus)
Genes are placed on KEGG's reference pathway by orthology. The organism may not use every step.

Reaction sequence 1:
(1) Pyruvate + Thiamin diphosphate => 2-(alpha-Hydroxyethyl)thiamine diphosphate. Pyruvate + Thiamin diphosphate <=> 2-(alpha-Hydroxyethyl)thiamine diphosphate + CO2 (R00014, EC 1.2.4.1). Catalysed by pyruvate dehydrogenase E1 component subunit alpha: pdhA (L8956_07580); pyruvate dehydrogenase E1 component subunit beta: L8956_07585.
(2) 2-(alpha-Hydroxyethyl)thiamine diphosphate + Enzyme N6-(lipoyl)lysine <=> [Dihydrolipoyllysine-residue acetyltransferase] S-acetyldihydrolipoyllysine + Thiamin diphosphate (R03270, EC 1.2.4.1). Catalysed by pyruvate dehydrogenase E1 component subunit alpha: pdhA; pyruvate dehydrogenase E1 component subunit beta: L8956_07585.
(3) [Dihydrolipoyllysine-residue acetyltransferase] S-acetyldihydrolipoyllysine => Acetyl-CoA + Enzyme N6-(dihydrolipoyl)lysine. Acetyl-CoA + Enzyme N6-(dihydrolipoyl)lysine <=> CoA + [Dihydrolipoyllysine-residue acetyltransferase] S-acetyldihydrolipoyllysine (R02569, EC 2.3.1.12). Catalysed by pyruvate dehydrogenase E2 component (dihydrolipoyllysine-residue acetyltransferase): L8956_07590, L8956_12525.
Alternative to steps 1-3: Pyruvate => Acetyl-CoA. Pyruvate + CoA + NAD+ <=> Acetyl-CoA + CO2 + NADH + H+ (R00209, EC 1.2.1.104). Catalysed by pyruvate dehydrogenase E1 component subunit alpha: pdhA; pyruvate dehydrogenase E1 component subunit beta: L8956_07585; dihydrolipoyl dehydrogenase: lpdA (L8956_05730), lpdA (L8956_07595), lpdA (L8956_12530), lpdA (L8956_16745); pyruvate dehydrogenase E2 component (dihydrolipoyllysine-residue acetyltransferase): L8956_07590, L8956_12525.
(4) Enzyme N6-(dihydrolipoyl)lysine <=> Enzyme N6-(lipoyl)lysine. Enzyme N6-(dihydrolipoyl)lysine + NAD+ <=> Enzyme N6-(lipoyl)lysine + NADH + H+ (R07618, EC 1.8.1.4). Catalysed by dihydrolipoyl dehydrogenase: lpdA.

Reaction sequence 2:
(1) Glycine + Lipoylprotein <=> [Protein]-S8-aminomethyldihydrolipoyllysine + CO2 (R03425, EC 1.4.4.2). Catalysed by glycine cleavage system P protein (glycine dehydrogenase) subunit 1: gcvPA (L8956_16950); glycine cleavage system P protein (glycine dehydrogenase) subunit 2: gcvPB (L8956_16945).
(2) [Protein]-S8-aminomethyldihydrolipoyllysine + Tetrahydrofolate <=> Dihydrolipoylprotein + 5,10-Methylenetetrahydrofolate + Ammonia (R04125, EC 2.1.2.10). Catalysed by glycine cleavage system T protein (aminomethyltransferase): gcvT (L8956_16955).
(3) Dihydrolipoylprotein <=> Lipoylprotein. Dihydrolipoylprotein + NAD+ <=> Lipoylprotein + NADH + H+ (R03815, EC 1.8.1.4). Catalysed by dihydrolipoyl dehydrogenase: lpdA.
(4) From the substrate of step 2: Glycine + Tetrahydrofolate => Ammonia + 5,10-Methylenetetrahydrofolate. Glycine + Tetrahydrofolate + NAD+ <=> 5,10-Methylenetetrahydrofolate + Ammonia + CO2 + NADH + H+ (R01221, EC 1.4.1.27). Catalysed by glycine cleavage system P protein (glycine dehydrogenase) subunit 1: gcvPA; glycine cleavage system P protein (glycine dehydrogenase) subunit 2: gcvPB; dihydrolipoyl dehydrogenase: lpdA; glycine cleavage system T protein (aminomethyltransferase): gcvT; glycine cleavage system H protein: gcvH (L8956_24620).

Reaction sequence 3:
(1) Octanoyl-[acp] => [Glycine cleavage system H]-N6-octanoyl-L-lysine. Octanoyl-[acp] + Glycine cleavage system H <=> [Glycine cleavage system H]-N6-octanoyl-L-lysine + Acyl-carrier protein (R12428, EC 2.3.1.181). Catalysed by lipoyl(octanoyl) transferase: L8956_16935.
(2) [Glycine cleavage system H]-N6-octanoyl-L-lysine => Dihydrolipoylprotein. [Glycine cleavage system H]-N6-octanoyl-L-lysine + [Fe-S] cluster scaffold protein carrying a [4Fe-4S]2+ cluster + 2 S-Adenosyl-L-methionine + 2 Reduced [2Fe-2S] ferredoxin + 8 H+ <=> Dihydrolipoylprotein + [Fe-S] cluster scaffold protein + 2 Hydrogen sulfide + 4 Fe2+ + 2 L-Methionine + 2 5'-Deoxyadenosine + 2 Oxidized [2Fe-2S] ferredoxin (R12424, EC 2.8.1.8). Catalysed by lipoyl synthase: lipA (L8956_24525).
(3) Dihydrolipoylprotein => Enzyme N6-(dihydrolipoyl)lysine. Dihydrolipoylprotein + Lipoyl-carrier protein E2 <=> Glycine cleavage system H + Enzyme N6-(dihydrolipoyl)lysine (R12432, EC 2.3.1.204). Catalysed by lipoyl-[GcvH]:protein N-lipoyltransferase: L8956_25880.

Further reactions:
[Lipoyl-carrier protein E2]-N6-octanoyl-L-lysine => Enzyme N6-(dihydrolipoyl)lysine. [Lipoyl-carrier protein E2]-N6-octanoyl-L-lysine + [Fe-S] cluster scaffold protein carrying a [4Fe-4S]2+ cluster + 2 S-Adenosyl-L-methionine + 2 Reduced [2Fe-2S] ferredoxin + 8 H+ <=> Enzyme N6-(dihydrolipoyl)lysine + [Fe-S] cluster scaffold protein + 2 Hydrogen sulfide + 4 Fe2+ + 2 L-Methionine + 2 5'-Deoxyadenosine + 2 Oxidized [2Fe-2S] ferredoxin (R12423, EC 2.8.1.8). Catalysed by lipoyl synthase: lipA.
Links Enzyme N6-(dihydrolipoyl)lysine + 2-Methylpropanoyl-CoA and [Dihydrolipoyllysine-residue (2-methylpropanoyl)transferase] S-(2-methylpropanoyl)dihydrolipoyllysine. 2-Methylpropanoyl-CoA + Enzyme N6-(dihydrolipoyl)lysine <=> CoA + [Dihydrolipoyllysine-residue (2-methylpropanoyl)transferase] S-(2-methylpropanoyl)dihydrolipoyllysine (R02662, EC 2.3.1.168). Catalysed by 2-oxoisovalerate dehydrogenase E2 component (dihydrolipoyl transacylase): L8956_05725, L8956_16730.
Links Enzyme N6-(dihydrolipoyl)lysine + (S)-2-Methylbutanoyl-CoA and [Dihydrolipoyllysine-residue (2-methylpropanoyl)transferase] S-(2-methylbutanoyl)dihydrolipoyllysine. (S)-2-Methylbutanoyl-CoA + Enzyme N6-(dihydrolipoyl)lysine <=> CoA + [Dihydrolipoyllysine-residue (2-methylpropanoyl)transferase] S-(2-methylbutanoyl)dihydrolipoyllysine (R03174, EC 2.3.1.168). Catalysed by 2-oxoisovalerate dehydrogenase E2 component (dihydrolipoyl transacylase): L8956_05725, L8956_16730.
Links Enzyme N6-(dihydrolipoyl)lysine + 3-Methylbutanoyl-CoA and [Dihydrolipoyllysine-residue (2-methylpropanoyl)transferase] S-(3-methylbutanoyl)dihydrolipoyllysine. 3-Methylbutanoyl-CoA + Enzyme N6-(dihydrolipoyl)lysine <=> CoA + [Dihydrolipoyllysine-residue (2-methylpropanoyl)transferase] S-(3-methylbutanoyl)dihydrolipoyllysine (R04097, EC 2.3.1.168). Catalysed by 2-oxoisovalerate dehydrogenase E2 component (dihydrolipoyl transacylase): L8956_05725, L8956_16730.
2-Oxoglutarate + Thiamin diphosphate => 3-Carboxy-1-hydroxypropyl-ThPP. 2-Oxoglutarate + Thiamin diphosphate <=> 3-Carboxy-1-hydroxypropyl-ThPP + CO2 (R00621, EC 1.2.4.2). Catalysed by 2-oxoglutarate dehydrogenase E1 component: L8956_14535.
3-Carboxy-1-hydroxypropyl-ThPP + Enzyme N6-(lipoyl)lysine <=> [Dihydrolipoyllysine-residue succinyltransferase] S-succinyldihydrolipoyllysine + Thiamin diphosphate (R03316, EC 1.2.4.2). Catalysed by 2-oxoglutarate dehydrogenase E1 component: L8956_14535.
Links Thiamin diphosphate + 3-Methyl-2-oxobutanoic acid and 2-Methyl-1-hydroxypropyl-ThPP. 3-Methyl-2-oxobutanoic acid + Thiamin diphosphate <=> 2-Methyl-1-hydroxypropyl-ThPP + CO2 (R07599, EC 1.2.4.4). Catalysed by 2-oxoisovalerate dehydrogenase E1 component subunit alpha: pdhA (L8956_05715), L8956_10835, L8956_16740; 2-oxoisovalerate dehydrogenase E1 component subunit beta: L8956_05720, L8956_10840, L8956_16735.
Links 2-Methyl-1-hydroxypropyl-ThPP + Enzyme N6-(lipoyl)lysine and Thiamin diphosphate + [Dihydrolipoyllysine-residue (2-methylpropanoyl)transferase] S-(2-methylpropanoyl)dihydrolipoyllysine. 2-Methyl-1-hydroxypropyl-ThPP + Enzyme N6-(lipoyl)lysine <=> [Dihydrolipoyllysine-residue (2-methylpropanoyl)transferase] S-(2-methylpropanoyl)dihydrolipoyllysine + Thiamin diphosphate (R07600, EC 1.2.4.4). Catalysed by 2-oxoisovalerate dehydrogenase E1 component subunit alpha: pdhA, L8956_10835, L8956_16740; 2-oxoisovalerate dehydrogenase E1 component subunit beta: L8956_05720, L8956_10840, L8956_16735.
Links Thiamin diphosphate + 4-Methyl-2-oxopentanoate and 3-Methyl-1-hydroxybutyl-ThPP. 4-Methyl-2-oxopentanoate + Thiamin diphosphate <=> 3-Methyl-1-hydroxybutyl-ThPP + CO2 (R07601, EC 1.2.4.4). Catalysed by 2-oxoisovalerate dehydrogenase E1 component subunit alpha: pdhA, L8956_10835, L8956_16740; 2-oxoisovalerate dehydrogenase E1 component subunit beta: L8956_05720, L8956_10840, L8956_16735.
Links 3-Methyl-1-hydroxybutyl-ThPP + Enzyme N6-(lipoyl)lysine and Thiamin diphosphate + [Dihydrolipoyllysine-residue (2-methylpropanoyl)transferase] S-(3-methylbutanoyl)dihydrolipoyllysine. 3-Methyl-1-hydroxybutyl-ThPP + Enzyme N6-(lipoyl)lysine <=> [Dihydrolipoyllysine-residue (2-methylpropanoyl)transferase] S-(3-methylbutanoyl)dihydrolipoyllysine + Thiamin diphosphate (R07602, EC 1.2.4.4). Catalysed by 2-oxoisovalerate dehydrogenase E1 component subunit alpha: pdhA, L8956_10835, L8956_16740; 2-oxoisovalerate dehydrogenase E1 component subunit beta: L8956_05720, L8956_10840, L8956_16735.
Links Thiamin diphosphate + (S)-3-Methyl-2-oxopentanoic acid and 2-Methyl-1-hydroxybutyl-ThPP. (S)-3-Methyl-2-oxopentanoic acid + Thiamin diphosphate <=> 2-Methyl-1-hydroxybutyl-ThPP + CO2 (R07603, EC 1.2.4.4). Catalysed by 2-oxoisovalerate dehydrogenase E1 component subunit alpha: pdhA, L8956_10835, L8956_16740; 2-oxoisovalerate dehydrogenase E1 component subunit beta: L8956_05720, L8956_10840, L8956_16735.
Links 2-Methyl-1-hydroxybutyl-ThPP + Enzyme N6-(lipoyl)lysine and Thiamin diphosphate + [Dihydrolipoyllysine-residue (2-methylpropanoyl)transferase] S-(2-methylbutanoyl)dihydrolipoyllysine. 2-Methyl-1-hydroxybutyl-ThPP + Enzyme N6-(lipoyl)lysine <=> [Dihydrolipoyllysine-residue (2-methylpropanoyl)transferase] S-(2-methylbutanoyl)dihydrolipoyllysine + Thiamin diphosphate (R07604, EC 1.2.4.4). Catalysed by 2-oxoisovalerate dehydrogenase E1 component subunit alpha: pdhA, L8956_10835, L8956_16740; 2-oxoisovalerate dehydrogenase E1 component subunit beta: L8956_05720, L8956_10840, L8956_16735.
[Dihydrolipoyllysine-residue succinyltransferase] S-glutaryldihydrolipoyllysine => Enzyme N6-(dihydrolipoyl)lysine + Glutaryl-CoA. Glutaryl-CoA + Enzyme N6-(dihydrolipoyl)lysine <=> CoA + [Dihydrolipoyllysine-residue succinyltransferase] S-glutaryldihydrolipoyllysine (R02571, EC 2.3.1.61). Catalysed by 2-oxoglutarate dehydrogenase E2 component (dihydrolipoamide succinyltransferase): odhB (L8956_14530).
[Dihydrolipoyllysine-residue succinyltransferase] S-succinyldihydrolipoyllysine => Succinyl-CoA + Enzyme N6-(dihydrolipoyl)lysine. Succinyl-CoA + Enzyme N6-(dihydrolipoyl)lysine <=> CoA + [Dihydrolipoyllysine-residue succinyltransferase] S-succinyldihydrolipoyllysine (R02570, EC 2.3.1.61). Catalysed by 2-oxoglutarate dehydrogenase E2 component (dihydrolipoamide succinyltransferase): odhB.
(R)-Lipoate => Lipoyl-AMP. ATP + (R)-Lipoate <=> Diphosphate + Lipoyl-AMP (R07770, EC 6.3.1.20). Catalysed by lipoate---protein ligase: L8956_06155.
Octanoic acid => [Lipoyl-carrier protein E2]-N6-octanoyl-L-lysine. ATP + Octanoic acid + Lipoyl-carrier protein E2 <=> [Lipoyl-carrier protein E2]-N6-octanoyl-L-lysine + AMP + Diphosphate (R12429, EC 6.3.1.20). Catalysed by lipoate---protein ligase: L8956_06155.
(R)-Lipoate => Lipoylprotein. ATP + (R)-Lipoate + Glycine cleavage system H <=> Lipoylprotein + AMP + Diphosphate (R12433, EC 6.3.1.20). Catalysed by lipoate---protein ligase: L8956_06155.
Dihydrolipoate => Dihydrolipoyl-AMP. ATP + Dihydrolipoate <=> Dihydrolipoyl-AMP + Diphosphate (R12434). Catalysed by lipoate---protein ligase: L8956_06155.
(R)-Lipoate => Enzyme N6-(lipoyl)lysine. ATP + (R)-Lipoate + Lipoyl-carrier protein E2 <=> Enzyme N6-(lipoyl)lysine + AMP + Diphosphate (R12449, EC 6.3.1.20). Catalysed by lipoate---protein ligase: L8956_06155.

Compounds on the reference map, across all species:
CO2; Ammonia; Pyruvate; Acetyl-CoA; 2-Oxoglutarate; Glycine; Thiamin diphosphate; Succinyl-CoA; Tetrahydrofolate; 3-Methyl-2-oxobutanoic acid; 5,10-Methylenetetrahydrofolate; 4-Methyl-2-oxopentanoate; 2-Oxoadipate; Glutaryl-CoA; 2-Methylpropanoyl-CoA; (S)-3-Methyl-2-oxopentanoic acid; [Protein]-S8-aminomethyldihydrolipoyllysine; Octanoyl-CoA; Lipoylprotein; Dihydrolipoate; 3-Methylbutanoyl-CoA; Dihydrolipoylprotein; 2-(alpha-Hydroxyethyl)thiamine diphosphate; 3-Carboxy-1-hydroxypropyl-ThPP; Octanoyl-[acp]; [Dihydrolipoyllysine-residue succinyltransferase] S-glutaryldihydrolipoyllysine; Octanoic acid; Enzyme N6-(lipoyl)lysine; Enzyme N6-(dihydrolipoyl)lysine; 3-Methyl-1-hydroxybutyl-ThPP; [Dihydrolipoyllysine-residue (2-methylpropanoyl)transferase] S-(3-methylbutanoyl)dihydrolipoyllysine; 2-Methyl-1-hydroxypropyl-ThPP; [Dihydrolipoyllysine-residue (2-methylpropanoyl)transferase] S-(2-methylpropanoyl)dihydrolipoyllysine; 2-Methyl-1-hydroxybutyl-ThPP; [Dihydrolipoyllysine-residue (2-methylpropanoyl)transferase] S-(2-methylbutanoyl)dihydrolipoyllysine; (S)-2-Methylbutanoyl-CoA; Lipoyl-AMP; (R)-Lipoate; [Dihydrolipoyllysine-residue succinyltransferase] S-succinyldihydrolipoyllysine; [Dihydrolipoyllysine-residue acetyltransferase] S-acetyldihydrolipoyllysine; [Glycine cleavage system H]-N6-octanoyl-L-lysine; [Lipoyl-carrier protein E2]-N6-octanoyl-L-lysine; Dihydrolipoyl-AMP; 4-Carboxy-1-hydroxybutyryl-ThPP

This pathway is Lipoic acid metabolism - Peribacillus frigoritolerans.
KEGG pathway pfri00785
Class: Metabolism > Metabolism of cofactors and vitamins

Modules complete in this genome:
Glycine cleavage system (M00621)
Pyruvate oxidation, pyruvate => acetyl-CoA (M00307)
Lipoic acid biosynthesis, animals and bacteria, octanoyl-ACP => dihydrolipoyl-H => dihydrolipoyl-E2 (M00883)

Related pathways:
Citrate cycle (TCA cycle); Fatty acid biosynthesis; Glycine, serine and threonine metabolism; Valine, leucine and isoleucine degradation; Lysine degradation; Pyruvate metabolism
